# Nonribosomal peptide structures - Thermanaerosceptrum fracticalcis
KEGG pathway tfr01054
Organism: Thermanaerosceptrum fracticalcis (Prokaryotes > Bacteria > Clostridia > Thermanaerosceptrum)
Projected from a reference pathway through KEGG orthologs, so not all of it need apply to this organism.
Class: Metabolism > Metabolism of terpenoids and polyketides

[Genes]
* BR63_14040: amino acid racemase [K01779; EC 5.1.1.13]
